A KEGG organism pathway
Organism: Acetobacter pasteurianus IFO 3283-07 (Prokaryotes > Bacteria > Alphaproteobacteria > Acetobacter)
Derived from the reference map by orthology, which does not show that the pathway is active here.

Reaction sequence 1 (genes listed for only part of it)
1) Chorismate <=> 4-Hydroxybenzoate. Reaction R01302. No gene is listed for this step.
2) 4-Hydroxybenzoate + all-trans-Polyprenyl diphosphate => 4-Hydroxy-3-polyprenylbenzoate. all-trans-Polyprenyl diphosphate + 4-Hydroxybenzoate <=> 4-Hydroxy-3-polyprenylbenzoate + Diphosphate (R05000, EC 2.5.1.39). Catalysed by 4-hydroxybenzoate polyprenyltransferase: APA07_17250.
3) 4-Hydroxy-3-polyprenylbenzoate => 2-Polyprenylphenol. Reaction R04985. No gene is listed for this step.
4) 2-Polyprenylphenol => 2-Polyprenyl-6-hydroxyphenol. Reaction R08768. No gene is listed for this step.
5) 2-Polyprenyl-6-hydroxyphenol => 2-Polyprenyl-6-methoxyphenol. 2-Polyprenyl-6-hydroxyphenol + S-Adenosyl-L-methionine <=> 2-Polyprenyl-6-methoxyphenol + S-Adenosyl-L-homocysteine (R08769, EC 2.1.1.222). Catalysed by 2-polyprenyl-6-hydroxyphenyl methylase / 3-demethylubiquinone-9 3-methyltransferase: APA07_11260.
6) 2-Polyprenyl-6-methoxyphenol => 2-Methoxy-6-all-trans-polyprenyl-1,4-benzoquinol. 2-Polyprenyl-6-methoxyphenol + Oxygen <=> 2-Methoxy-6-all-trans-polyprenyl-1,4-benzoquinol + H2O (R12658, EC 1.14.13.-). Catalysed by 2-octaprenyl-6-methoxyphenol hydroxylase: ubiHF (APA07_17730).
7) 2-Methoxy-6-all-trans-polyprenyl-1,4-benzoquinol => 5-Methoxy-2-methyl-3-(all-trans-polyprenyl)benzene-1,4-diol. S-Adenosyl-L-methionine + 2-Methoxy-6-all-trans-polyprenyl-1,4-benzoquinol <=> S-Adenosyl-L-homocysteine + 5-Methoxy-2-methyl-3-(all-trans-polyprenyl)benzene-1,4-diol (R09737, EC 2.1.1.201). Catalysed by demethylmenaquinone methyltransferase / 2-methoxy-6-polyprenyl-1,4-benzoquinol methylase: APA07_12350.
8) 5-Methoxy-2-methyl-3-(all-trans-polyprenyl)benzene-1,4-diol => 3-Demethylubiquinol. Reaction R12067. No gene is listed for this step.
9) 3-Demethylubiquinol => Ubiquinol. S-Adenosyl-L-methionine + 3-Demethylubiquinol <=> S-Adenosyl-L-homocysteine + Ubiquinol (R12657, EC 2.1.1.64). Catalysed by 2-polyprenyl-6-hydroxyphenyl methylase / 3-demethylubiquinone-9 3-methyltransferase: APA07_11260.

Further reactions
* Demethylmenaquinol => Menaquinol. Demethylmenaquinol + S-Adenosyl-L-methionine <=> Menaquinol + S-Adenosyl-L-homocysteine (R09736, EC 2.1.1.163). Catalysed by demethylmenaquinone methyltransferase / 2-methoxy-6-polyprenyl-1,4-benzoquinol methylase: APA07_12350.
* Phylloquinone => Phylloquinol. Phylloquinone + NADH + H+ <=> Phylloquinol + NAD+ (R03816, EC 1.6.5.2). Catalysed by NAD(P)H dehydrogenase (quinone): APA07_18620.
* Menaquinone => Menaquinol. Menaquinone + H+ + NADH <=> Menaquinol + NAD+ (R02964, EC 1.6.5.2). Catalysed by NAD(P)H dehydrogenase (quinone): APA07_18620.
* 2-Polyprenyl-6-methoxyphenol + Oxygen <=> 2-Polyprenyl-6-methoxy-1,4-benzoquinone + H2O (R08773, EC 1.14.13.-). Catalysed by 2-octaprenyl-6-methoxyphenol hydroxylase: ubiHF.
* 2-Polyprenyl-6-methoxy-1,4-benzoquinone + S-Adenosyl-L-methionine <=> 2-Polyprenyl-3-methyl-6-methoxy-1,4-benzoquinone + S-Adenosyl-L-homocysteine (R08774). Catalysed by demethylmenaquinone methyltransferase / 2-methoxy-6-polyprenyl-1,4-benzoquinol methylase: APA07_12350.

Name of this pathway: Ubiquinone and other terpenoid-quinone biosynthesis - Acetobacter pasteurianus IFO 3283-07
KEGG pathway apu00130
Class: Metabolism > Metabolism of cofactors and vitamins
